A KEGG organism pathway
Organism: Anaerostipes rhamnosivorans (Prokaryotes > Bacteria > Clostridia > Anaerostipes)
The steps and any description are KEGG's general ones. This genome's genes are matched to them by orthology.

## Genes
* AR1Y2_2385: Serine acetyltransferase [K00640; EC 2.3.1.30]

Name of this pathway: Exopolysaccharide biosynthesis - Anaerostipes rhamnosivorans
KEGG pathway arf00543
Class: Metabolism > Glycan biosynthesis and metabolism
